Vancomycin resistance - Streptococcus ilei I-P16
KEGG pathway sip01502
Organism: Streptococcus ilei I-P16 (Prokaryotes > Bacteria > Bacilli > Streptococcus)
Projected from a reference pathway through KEGG orthologs, so not all of it need apply to this organism.
Class: Human Diseases > Drug resistance: antimicrobial

Vancomycin (VCM) is a glycopeptide antibiotic agent that inhibits the synthesis of peptidolgycan in the production of bacterial cell walls. It is active in most Gram-positive bacteria and acts by binding to the D-Ala-D-Ala C-terminus of pentapeptide, thus blocking the addition of subunits to the peptidoglycan backbone. The resistance to VCM was first described among enterococci in the late 1980s in Europe. Subsequently, vancomycin-resistant enteococci (VRE) have been observed in many countries. The genes encoding resistance are carried on plasmids that can tranfer themselves from cell to cell and on tranponsons that can jump from plamids to the chromosome. Up to now, at least six resistance operon types are characterized, namely VanA, VanB, VanC, VanD, VanE and VanG. The VanA and VanB operons are detected on plasmids or in the chromosome, whereas the rest are found in the chromosome. In addition, Streptomyces, which is non-pathogenic, non-glycopeptide-producing actinomycete, also shows high-level resistance to VCM. In Streptomyces, novel genes (vanK and vanJ) are characterized with no counterparts found in the resistance clusters of pathogenic bacteria. The expression of vancomycin resistance pathway is induced by the VanS-VanR two component system, and D-Ala-D-Lac or D-Ala-D-Ser dipsipeptides are formed in place of D-Ala-D-Ala dipeptide. Thus, VCM cannot bind to pentadepsipeptide[D-Lac] or pentadepsipeptide[D-Ser]. The D-Ala-D-Lac variation shows high levels of resistance to VCM, especially in VanA type, wheras the D-Ala-D-Ser variation shows low levels of resistance. The modified pepidoglycan can interact with cross-linking enzymes (PBPs), thus cell wall is successfully formed.

Genes
* N597_02435: D-alanine--D-alanine ligase [K01921; EC 6.3.2.4]
* N597_07235: alanine racemase [K01775; EC 5.1.1.1]
* N597_02440: UDP-N-acetylmuramoyl-tripeptide--D-alanyl-D-alanine ligase [K01929; EC 6.3.2.10]
* N597_01510: phospho-N-acetylmuramoyl-pentapeptide-transferase [K01000; EC 2.7.8.13]
* N597_01985: UDP-N-acetylglucosamine--N-acetylmuramyl-(pentapeptide) pyrophosphoryl-UDP N-acetylglucosamine transferase [K02563; EC 2.4.1.227]
* N597_07575: D-alanyl-D-alanine carboxypeptidase [K07260; EC 3.4.17.14]
* N597_03640: D-alanyl-D-alanine carboxypeptidase [K07260; EC 3.4.17.14]
